Phytohormone action > signalling peptides > CRP (cysteine-rich-peptide) category > GASA/GAST-peptide activity
Chenopodium quinoa, MapMan bin assignment (MapMan store resource 546)

Identifier: 11.10.2.1
Parent bin: Phytohormone action > signalling peptides > CRP (cysteine-rich-peptide) category
Child terms with annotated genes: Phytohormone action > signalling peptides > CRP (cysteine-rich-peptide) category > GASA/GAST-peptide activity > GASA-precursor polypeptide (18)

Phytohormone action > signalling peptides > CRP (cysteine-rich-peptide) category > GASA/GAST-peptide activity > GASA-precursor polypeptide (18):
- aur62000170-ra
- aur62001398-ra
- aur62001399-ra
- aur62003957-ra
- aur62003958-ra
- aur62008415-ra
- aur62008416-ra
- aur62010108-ra
- aur62018928-ra
- aur62021679-ra
- aur62032096-ra
- aur62033914-ra
- aur62033916-ra
- aur62033919-ra
- aur62038270-ra
- aur62039841-ra
- aur62041881-ra
- aur62041917-ra
